LPS lipid A biosynthesis in Novosphingobium pentaromativorans US6-1

Class: Bacterial outer membrane biogenesis. Proteins placed by automatic annotation (unreviewed entries).

Member: UDP-N-acetylglucosamine diphosphorylase (EC 2.7.7.23); glucosamine-1-phosphate N-acetyltransferase (EC 2.3.1.157). Genes: glmU (NSU_0376, G6E7Q5)
  N-acetyl-alpha-D-glucosamine 1-phosphate + UTP + H(+) = UDP-N-acetyl-alpha-D-glucosamine + diphosphate [RHEA:13509]
  alpha-D-glucosamine 1-phosphate + acetyl-CoA = N-acetyl-alpha-D-glucosamine 1-phosphate + CoA + H(+) [RHEA:13725]
